Cardiolipin biosynthesis

Organism: Dioscorea rotundata
Source: Plant Reactome R-DRO-1119260; GO: cardiolipin biosynthetic process (GO:0032049)

Inferred computationally, by protein orthology, from the curated rice pathway; names of forms and residue numbers follow that pathway's proteins.

Part of: Fatty acid and lipid metabolism

Steps in order:

Reaction 1: CDP-DAG synthesis
Inputs: CTP [cytosol] + PA [cytosol]
Outputs: CDP-DAG [endoplasmic reticulum membrane] + PPi [cytosol]
Catalyst: LOC120267532 [endoplasmic reticulum membrane], phosphatidate cytidylyltransferase activity (EC 2.7.7.41)
Where:
  PA = phosphatidate(2-)
  CDP-DAG = CDP-diacylglycerol(2-)
Follows, from another pathway: Synthesis of phosphatidic acid (in Phospholipid biosynthesis I)
Followed by: step 2
Leads on, in another pathway, to: Synthesis of phosphatidylserine (in Phospholipid biosynthesis I)

Reaction 2: CDP-diacylglycerol+glycerol-3-phosphate-->phosphatidylglycerol phosphate+CMP
Inputs: CDP-DAG [mitochondrial inner membrane] + G3P [mitochondrial matrix]
Outputs: CMP [mitochondrial matrix] + Phosphatidylglycerol phosphate [mitochondrial inner membrane]
Catalyst: LOC120249893 [mitochondrial inner membrane], CDP-diacylglycerol-glycerol-3-phosphate 3-phosphatidyltransferase activity (EC 2.7.8.5)
Where:
  G3P = sn-glycerol 3-phosphate(2-)
  CMP = cytidine 5'-monophosphate(2-)
Followed by: step 3

Reaction 3: phosphatidylglycerol-phosphate+H2O-->phosphatidyl-glycerol+phosphate
Inputs: H2O [mitochondrial matrix] + Phosphatidylglycerol phosphate [mitochondrial inner membrane]
Outputs: Pi [mitochondrial matrix] + L-1-phosphatidyl-glycerol [mitochondrial inner membrane]
Catalyst: Phosphatidylglycerophosphatase (LOC120267769) [mitochondrial matrix], phosphatidylglycerophosphatase activity (EC 3.1.3.27)
Where:
  L-1-phosphatidyl-glycerol = an L-1-phosphatidyl-glycerol
Followed by: step 4

Reaction 4: phosphatidyl-glycerol+CDP-diacylglycerol-->Cardiolipin+CMP
Inputs: L-1-phosphatidyl-glycerol [mitochondrial inner membrane] + CDP-DAG [mitochondrial inner membrane]
Outputs: cardiolipin [mitochondrial inner membrane] + CMP [mitochondrial matrix]
Catalyst: LOC120281646 [mitochondrial inner membrane], cardiolipin synthase activity (EC 2.7.8)

Participating genes (4): LOC120249893, LOC120267532, LOC120267769, LOC120281646